Vitamin B6 metabolism - Candidatus Sulfurimonas marisnigri
KEGG pathway smas00750
Organism: Candidatus Sulfurimonas marisnigri (Prokaryotes > Bacteria > Campylobacterota > Sulfurimonas)
Derived from the reference map by orthology, which does not show that the pathway is active here.
Class: Metabolism > Metabolism of cofactors and vitamins

Reactions
O-Phospho-4-hydroxy-L-threonine => 2-Amino-3-oxo-4-phosphonooxybutyrate. O-Phospho-4-hydroxy-L-threonine + NAD+ <=> 2-Amino-3-oxo-4-phosphonooxybutyrate + NADH + H+ (R05681, EC 1.1.1.262). Catalysed by 4-hydroxythreonine-4-phosphate dehydrogenase: pdxA (HUE87_05220).
2-Amino-3-oxo-4-phosphonooxybutyrate => 3-Amino-2-oxopropyl phosphate. 2-Amino-3-oxo-4-phosphonooxybutyrate <=> 3-Amino-2-oxopropyl phosphate + CO2 (R07406, EC 1.1.1.262). Catalysed by 4-hydroxythreonine-4-phosphate dehydrogenase: pdxA.
3-Amino-2-oxopropyl phosphate => Pyridoxine phosphate. 3-Amino-2-oxopropyl phosphate + 1-Deoxy-D-xylulose 5-phosphate <=> Pyridoxine phosphate + Orthophosphate + 2 H2O (R05838, EC 2.6.99.2). Catalysed by pyridoxine 5-phosphate synthase: HUE87_05225.
O-Phospho-4-hydroxy-L-threonine => 4-Hydroxy-L-threonine. O-Phospho-4-hydroxy-L-threonine + H2O <=> 4-Hydroxy-L-threonine + Orthophosphate (R05086, EC 4.2.3.1). Catalysed by threonine synthase: HUE87_04765.
